Organism: Serilophus lunatus. Proteins placed by automatic annotation (unreviewed entries).

Member: gluconokinase (EC 2.7.1.12). Genes: Idnk (SERLUN_R05878, A0A7L1CKS7)
  D-gluconate + ATP = 6-phospho-D-gluconate + ADP + H(+) [RHEA:19433]

Pathway: D-gluconate degradation (carbohydrate acid metabolism) in Serilophus lunatus.
